Organism: Oryza sativa ssp. indica
Source: MapMan bin assignment (PLAZA 5.0)

Subgroup 1 (4):
OsR498G0101255700.01, OsR498G0202865400.01, OsR498G0305683000.01, OsR498G0815110000.01

Subgroup 2 (2):
OsR498G0306806600.01, OsR498G0713654000.01

Subgroup 3 (1):
OsR498G0204282000.01

MapMan bin: RNA processing > RNA chaperone activities
Identifier: 16.7
Parent bin: RNA processing
Child terms with annotated genes: RNA processing > RNA chaperone activities > RNA chaperone (CSP) (4); RNA processing > RNA chaperone activities > RNA chaperone (RZ1) (2); RNA processing > RNA chaperone activities > RNA chaperone (LA/IRP2) (1)
